MapMan bin: Cytoskeleton organisation > microfilament network > actin polymerisation > Arp2/3 actin polymerization initiation complex > component Arp2
Species: Beta vulgaris
Database: MapMan bin assignment (PLAZA 5.0)
Identifier: 20.2.2.1.1
Parent bin: Cytoskeleton organisation > microfilament network > actin polymerisation > Arp2/3 actin polymerization initiation complex

Genes assigned to this bin (2):
- EL10Ac6g15444
- EL10Ac6g15445
